Pathway: DNA replication - Tupaia chinensis (Chinese tree shrew)
KEGG pathway tup03030
Organism: Tupaia chinensis (Chinese tree shrew) (Eukaryotes > Animals > Mammals > Scandentia)
Projected from a reference pathway through KEGG orthologs, so not all of it need apply to this organism.
Class: Genetic Information Processing > Replication and repair

A complex network of interacting proteins and enzymes is required for DNA replication. Generally, DNA replication follows a multistep enzymatic pathway. At the DNA replication fork, a DNA helicase (DnaB or MCM complex) precedes the DNA synthetic machinery and unwinds the duplex parental DNA in cooperation with the SSB or RPA. On the leading strand, replication occurs continuously in a 5 to 3 direction, whereas on the lagging strand, DNA replication occurs discontinuously by synthesis and joining of short Okazaki fragments. In prokaryotes, the leading strand replication apparatus consists of a DNA polymerase (pol III core), a sliding clamp (beta), and a clamp loader (gamma delta complex). The DNA primase (DnaG) is needed to form RNA primers. Normally, during replication of the lagging-strand DNA template, an RNA primer is removed either by an RNase H or by the 5 to 3 exonuclease activity of DNA pol I, and the DNA ligase joins the Okazaki fragments. In eukaryotes, three DNA polymerases (alpha, delta, and epsilon) have been identified. DNA primase forms a permanent complex with DNA polymerase alpha. PCNA and RFC function as a clamp and a clamp loader. FEN 1 and RNase H1 remove the RNA from the Okazaki fragments and DNA ligase I joins the DNA.

Genes
MCM5 (102485345): minichromosome maintenance complex component 5 [K02209; EC 5.6.2.3]
MCM7 (102488241): minichromosome maintenance complex component 7 [K02210; EC 5.6.2.3]
MCM4 (102496583): minichromosome maintenance complex component 4 [K02212; EC 5.6.2.3]
POLA1 (102484676): DNA polymerase alpha 1, catalytic subunit [K02320; EC 2.7.7.7]
POLA2 (102483348): DNA polymerase alpha subunit B [K02321]
POLE (102498444): DNA polymerase epsilon, catalytic subunit [K02324; EC 2.7.7.7]
POLE2 (102473485): DNA polymerase epsilon 2, accessory subunit [K02325; EC 2.7.7.7]
POLE3 (102483842): DNA polymerase epsilon 3, accessory subunit [K02326; EC 2.7.7.7]
POLD2 (102490027): DNA polymerase delta subunit 2 [K02328]
MCM2 (102476641): minichromosome maintenance complex component 2 [K02540; EC 5.6.2.3]
MCM3 (102493420): minichromosome maintenance complex component 3 [K02541; EC 5.6.2.3]
MCM6 (102477051): minichromosome maintenance complex component 6 [K02542; EC 5.6.2.3]
PRIM1 (102494616): primase (DNA) subunit 1 [K02684; EC 2.7.7.102]
PRIM2 (102498465): DNA primase large subunit [K02685]
102475452: single-strand DNA-binding protein [K03111]
SSBP1 (102491242): single-strand DNA-binding protein [K03111]
RNASEH1 (102496424): ribonuclease H1 [K03469; EC 3.1.26.4]
POLD3 (102484372): DNA polymerase delta subunit 3 [K03504]
POLD4 (102477607): DNA polymerase delta subunit 4 [K03505]
POLE4 (102498485): DNA polymerase epsilon 4, accessory subunit [K03506; EC 2.7.7.7]
FEN1 (102500192): flap endonuclease-1 [K04799; EC 3.1.-.-]
PCNA (102481524): proliferating cell nuclear antigen [K04802]
RPA1 (102489092): replication protein A1 [K07466]
RPA2 (102470820): replication factor A2 [K10739]
RPA3 (102480869): replication factor A3 [K10740]
DNA2 (102499579): DNA replication helicase/nuclease 2 [K10742; EC 5.6.2.3, 3.1.-.-]
RNASEH2A (102469238): ribonuclease H2 subunit A [K10743; EC 3.1.26.4]
RNASEH2B (102485214): ribonuclease H2 subunit B [K10744]
RNASEH2C (102491280): ribonuclease H2 subunit C [K10745]
LIG1 (102474595): DNA ligase 1 [K10747; EC 6.5.1.1, 6.5.1.6, 6.5.1.7]
RFC1 (102491614): replication factor C subunit 1 [K10754]
RFC2 (102483120): replication factor C subunit 2/4 [K10755]
RFC4 (102499218): replication factor C subunit 2/4 [K10755]
RFC5 (102479165): replication factor C subunit 3/5 [K10756]
RFC3 (102497740): replication factor C subunit 3/5 [K10756]
